A KEGG organism pathway
Organism: Nitrobacter vulgaris MLSD-S22
Projected from a reference pathway through KEGG orthologs, so not all of it need apply to this organism.
Only part of this genome's gene assignments is listed here.

Reactions:
Pyruvate => (S)-2-Acetolactate. (S)-2-Acetolactate + CO2 <=> 2 Pyruvate (R00226, EC 2.2.1.6). Catalysed by acetolactate synthase I/III small subunit: ilvN (ACS5HD_18020).
2-Oxobutanoate => (S)-2-Aceto-2-hydroxybutanoate. Pyruvate + 2-Oxobutanoate <=> (S)-2-Aceto-2-hydroxybutanoate + CO2 (R08648, EC 2.2.1.6). Catalysed by acetolactate synthase I/III small subunit: ilvN.

The pathway described above: Valine, leucine and isoleucine biosynthesis - Nitrobacter vulgaris MLSD-S22
KEGG pathway nvb00290
Class: Metabolism > Amino acid metabolism
